Pentose phosphate pathway in Cytobacillus depressus

Class: Carbohydrate degradation. Proteins placed by automatic annotation (unreviewed entries).

Sub-pathway: D-glyceraldehyde 3-phosphate and beta-D-fructose 6-phosphate from D-ribose 5-phosphate and D-xylulose 5-phosphate (non-oxidative stage)
Step 2 of 3: transaldolase (EC 2.2.1.2). Genes: fsa (F7731_16715, A0A6L3V2G0)
  D-sedoheptulose 7-phosphate + D-glyceraldehyde 3-phosphate = D-erythrose 4-phosphate + beta-D-fructose 6-phosphate [RHEA:17053]
